Organism: Nostoc minutum NIES-26. Proteins placed by automatic annotation (unreviewed entries).

Sub-pathway: S-adenosyl-L-methionine from L-methionine
Step 1 of 1: methionine adenosyltransferase (EC 2.5.1.6). Genes: metK (A6770_23805, A0A367QXT8)
  L-methionine + ATP + H2O = S-adenosyl-L-methionine + phosphate + diphosphate [RHEA:21080]

Pathway: S-adenosyl-L-methionine biosynthesis (amino-acid biosynthesis) in Nostoc minutum NIES-26.
